Organism: Physcomitrium patens
Source: MapMan bin assignment (PLAZA 5.0)

Genes assigned to this bin (1):
- LOC112291947 (protein HHL1, chloroplastic)

MapMan bin: Photosynthesis > photophosphorylation > photosystem II > repair and reassembly cycle > assembly factor (HHL1)
Identifier: 1.1.1.4.6
Parent bin: Photosynthesis > photophosphorylation > photosystem II > repair and reassembly cycle
